Organism: [Anoxybacillus] calidus. Proteins placed by automatic annotation (unreviewed entries).

Member: glucose-6-phosphate isomerase (EC 5.3.1.9). Genes: pgi (HNQ85_001799, A0A7V9YZW6)
  alpha-D-glucose 6-phosphate = beta-D-fructose 6-phosphate [RHEA:11816]
Member: triose-phosphate isomerase (EC 5.3.1.1). Genes: tpiA (HNQ85_001657, A0A7V9YZM2)
  D-glyceraldehyde 3-phosphate = dihydroxyacetone phosphate [RHEA:18585]
Member: phosphoenolpyruvate carboxykinase (ATP) (EC 4.1.1.49). Genes: pckA (HNQ85_002100, A0A7W0BVS4)
  oxaloacetate + ATP = phosphoenolpyruvate + ADP + CO2 [RHEA:18617]
Member: L-serine ammonia-lyase (EC 4.3.1.17). Genes: HNQ85_001036 (A0A7V9YYG0)
  L-serine = pyruvate + NH4(+) [RHEA:19169]

Pathway: gluconeogenesis (carbohydrate biosynthesis) in [Anoxybacillus] calidus.
